# Sulfur metabolism - Xanthomonas sacchari
KEGG pathway xsa00920
Organism: Xanthomonas sacchari (Prokaryotes > Bacteria > other Gammaproteobacteria > Xanthomonas)
The steps and any description are KEGG's general ones. This genome's genes are matched to them by orthology.
Class: Metabolism > Energy metabolism

## Assimilatory sulfate reduction, sulfate => H2S (module M00176, complete in this genome)
(1) Sulfate <=> Adenylyl sulfate. ATP + Sulfate <=> Diphosphate + Adenylyl sulfate (R00529, EC 2.7.7.4). Catalysed by bifunctional enzyme CysN/CysC: SB85_18070; sulfate adenylyltransferase subunit 2: SB85_18065.
(2) Adenylyl sulfate => 3'-Phosphoadenylyl sulfate. ATP + Adenylyl sulfate <=> ADP + 3'-Phosphoadenylyl sulfate (R00509, EC 2.7.1.25). Catalysed by bifunctional enzyme CysN/CysC: SB85_18070.
(3) 3'-Phosphoadenylyl sulfate => Sulfite. Thioredoxin + 3'-Phosphoadenylyl sulfate <=> Thioredoxin disulfide + Sulfite + Adenosine 3',5'-bisphosphate (R02021, EC 1.8.4.8). Catalysed by phosphoadenosine phosphosulfate reductase: SB85_18050.
(4) Sulfite <=> Hydrogen sulfide. Hydrogen sulfide + 3 NADP+ + 3 H2O <=> Sulfite + 3 NADPH + 3 H+ (R00858, EC 1.8.1.2). Catalysed by sulfite reductase (NADPH) flavoprotein alpha-component: SB85_14385, SB85_18060; sulfite reductase (NADPH) hemoprotein beta-component: SB85_18055.

## Further reactions
3-(Methylthio)propanoyl-CoA => 3-(Methylthio)acryloyl-CoA. 3-(Methylthio)propanoyl-CoA + Acceptor <=> 3-(Methylthio)acryloyl-CoA + Reduced acceptor (R11130, EC 1.3.99.41). Catalysed by 3-(methylsulfanyl)propanoyl-CoA dehydrogenase: SB85_04125.
O-Acetyl-L-serine + Hydrogen sulfide => L-Cysteine. O-Acetyl-L-serine + Hydrogen sulfide <=> L-Cysteine + Acetate (R00897, EC 2.5.1.47). Catalysed by cysteine synthase: SB85_14495, SB85_18005.
3'-Phosphoadenylyl sulfate => Adenylyl sulfate. 3'-Phosphoadenylyl sulfate + H2O <=> Adenylyl sulfate + Orthophosphate (R00508, EC 3.1.3.7). Catalysed by 3'(2'), 5'-bisphosphate nucleotidase: SB85_00745.
O-Succinyl-L-homoserine + Hydrogen sulfide => Succinate + L-Homocysteine. O-Succinyl-L-homoserine + Hydrogen sulfide <=> L-Homocysteine + Succinate (R01288, EC 2.5.1.48). Catalysed by cystathionine gamma-synthase: SB85_00890.
Thiosulfate => Sulfite. Thiosulfate + Cyanide ion <=> Sulfite + Thiocyanate (R01931, EC 2.8.1.1). Catalysed by thiosulfate/3-mercaptopyruvate sulfurtransferase: SB85_04805.
L-Homoserine => O-Succinyl-L-homoserine. Succinyl-CoA + L-Homoserine <=> CoA + O-Succinyl-L-homoserine (R01777, EC 2.3.1.46). Catalysed by homoserine O-acetyltransferase/O-succinyltransferase: SB85_00885, SB85_18490.

## Other genes on the map
SB85_07905: sulfate transporter subunit [K23163]
SB85_07900: hypothetical protein [K02046]
cysW (SB85_07895): sulfate/thiosulfate transporter permease subunit [K02047]
SB85_07890: sulfate ABC transporter ATP-binding protein [K02045; EC 7.3.2.3]

## Modules complete in this genome
Assimilatory sulfate reduction, sulfate => H2S (M00176)
